A KEGG organism pathway
Organism: Tannerella serpentiformis (Prokaryotes > Bacteria > Bacteroidota > Tannerella)
The steps and any description are KEGG's general ones. This genome's genes are matched to them by orthology.
Only part of this genome's gene assignments is listed here.

## Genes
  BCB71_08535: alpha-L-fucosidase [K01206; EC 3.2.1.51]
  BCB71_01570: glycoside hydrolase family 95 protein [K15923; EC 3.2.1.51]

Name of this pathway: Other glycan degradation - Tannerella serpentiformis
KEGG pathway toh00511
Class: Metabolism > Glycan biosynthesis and metabolism
